Organism: Coffea canephora
Source: PlantRegMap
Method: promoter scan with the factor's binding motif, no further support

Genes with the motif in their promoter (305):
Cc04_g06170 Cc01_g01050 Cc01_g13170 Cc11_g05940 Cc06_g14390 Cc07_g03030 Cc01_g08470 Cc02_g35710 Cc06_g02050 Cc02_g09190 Cc09_g01280 Cc02_g37190 Cc11_g09980 Cc06_g12130 Cc09_g10280 Cc08_g08500 Cc07_g10720 Cc10_g11840 Cc10_g14740 Cc10_g01680 Cc11_g14780 Cc04_g10100 Cc11_g14150 Cc11_g08430 Cc06_g17610
Cc00_g30220 Cc06_g10380 Cc08_g12430 Cc10_g13940 Cc09_g07420 Cc01_g17950 Cc07_g13820 Cc08_g04640 Cc00_g16890 Cc01_g05060 Cc11_g16480 Cc04_g16230 Cc04_g15010 Cc01_g16410 Cc10_g12240 Cc09_g07260 Cc07_g18480 Cc02_g33400 Cc07_g07030 Cc09_g09860 Cc02_g09260 Cc07_g12000 Cc02_g15810 Cc03_g02870 Cc08_g13930
Cc10_g00730 Cc03_g00470 Cc01_g15170 Cc00_g17880 Cc06_g07900 Cc02_g08430 Cc09_g04670 Cc01_g06120 Cc03_g09590 Cc04_g02470 Cc05_g15590 Cc01_g15420 Cc00_g12290 Cc01_g10230 Cc01_g07210 Cc01_g00070 Cc03_g15450 Cc02_g25270 Cc08_g13160 Cc10_g01350 Cc07_g04230 Cc08_g16780 Cc10_g05840 Cc01_g08970 Cc05_g00750
Cc01_g01040 Cc02_g04690 Cc01_g12470 Cc05_g09900 Cc02_g09300 Cc10_g04840 Cc01_g12360 Cc05_g14900 Cc10_g01600 Cc03_g01860 Cc08_g01310 Cc04_g16900 Cc05_g07250 Cc01_g11990 Cc02_g02520 Cc09_g00920 Cc04_g13050 Cc02_g38380 Cc06_g16250 Cc11_g15230 Cc07_g08070 Cc10_g00620 Cc09_g09240 Cc01_g15470 Cc11_g03560
Cc09_g08520 Cc11_g15410 Cc05_g09760 Cc07_g19070 Cc05_g15460 Cc02_g34520 Cc06_g04490 Cc01_g12440 Cc00_g27490 Cc07_g11680 Cc03_g14440 Cc06_g18090 Cc02_g00390 Cc08_g04380 Cc05_g02730 Cc10_g10910 Cc10_g15070 Cc07_g11010 Cc06_g20500 Cc02_g05940 Cc04_g02650 Cc09_g03660 Cc06_g19260 Cc06_g19220 Cc01_g06160
Cc08_g04080 Cc00_g28170 Cc03_g04960 Cc11_g01500 Cc08_g13580 Cc02_g18370 Cc01_g15450 Cc11_g01380 Cc05_g16330 Cc00_g30660 Cc05_g01600 Cc06_g17270 Cc04_g04320 Cc02_g30930 Cc07_g03260 Cc07_g07750 Cc10_g01720 Cc00_g08770 Cc07_g18630 Cc01_g12000 Cc05_g05820 Cc01_g07330 Cc05_g09690 Cc00_g29680 Cc10_g01400
Cc01_g08530 Cc10_g02060 Cc02_g36770 Cc07_g03980 Cc02_g30830 Cc03_g00150 Cc01_g13670 Cc02_g20190 Cc03_g07490 Cc04_g07150 Cc09_g08710 Cc00_g20950 Cc02_g03890 Cc07_g04550 Cc07_g11380 Cc01_g08380 Cc09_g06870 Cc01_g18710 Cc07_g02520 Cc11_g10020 Cc09_g00670 Cc00_g20700 Cc00_g26290 Cc01_g20920 Cc07_g14340
Cc01_g09880 Cc11_g03700 Cc04_g01670 Cc06_g23320 Cc10_g00670 Cc07_g05130 Cc09_g04620 Cc08_g17180 Cc02_g34280 Cc02_g18260 Cc02_g28040 Cc03_g13170 Cc01_g18280 Cc08_g03800 Cc10_g07400 Cc08_g15820 Cc06_g14740 Cc06_g20060 Cc01_g19810 Cc05_g10270 Cc04_g01550 Cc00_g25650 Cc00_g23600 Cc02_g22970 Cc02_g02490
Cc03_g11220 Cc08_g12240 Cc06_g07460 Cc01_g00980 Cc01_g12200 Cc06_g07650 Cc00_g04870 Cc01_g17190 Cc01_g12370 Cc04_g03220 Cc00_g32740 Cc05_g15060 Cc08_g01870 Cc02_g29730 Cc06_g04540 Cc01_g02120 Cc02_g33740 Cc06_g23190 Cc10_g07120 Cc00_g03520 Cc08_g00250 Cc08_g14050 Cc02_g06000 Cc06_g15870 Cc02_g04670
Cc05_g11260 Cc09_g00010 Cc03_g07660 Cc02_g35910 Cc10_g00650 Cc07_g12410 Cc08_g03460 Cc01_g06110 Cc06_g21650 Cc00_g11110 Cc03_g02500 Cc10_g11130 Cc02_g27420 Cc02_g25060 Cc11_g13790 Cc07_g09400 Cc06_g00800 Cc01_g16970 Cc02_g06940 Cc10_g02840 Cc06_g02690 Cc11_g15640 Cc09_g06490 Cc03_g03630 Cc06_g04590
Cc02_g35360 Cc02_g34630 Cc02_g33610 Cc00_g14830 Cc02_g14100 Cc02_g33880 Cc04_g17200 Cc04_g12890 Cc02_g30880 Cc02_g12630 Cc00_g09230 Cc02_g01510 Cc00_g09820 Cc01_g21460 Cc10_g13460 Cc07_g09340 Cc09_g07370 Cc10_g09890 Cc02_g19340 Cc11_g15860 Cc05_g07520 Cc09_g09810 Cc05_g09770 Cc04_g02780 Cc07_g13140
Cc10_g10120 Cc05_g12240 Cc10_g13680 Cc10_g10700 Cc02_g13040 Cc00_g22310 Cc02_g08730 Cc11_g16350 Cc07_g09260 Cc02_g00400 Cc04_g15230 Cc02_g39700 Cc02_g27590 Cc01_g12740 Cc02_g20050 Cc11_g15380 Cc03_g08220 Cc01_g18020 Cc08_g11710 Cc06_g00690 Cc07_g19820 Cc05_g14930 Cc05_g08040 Cc02_g20470 Cc06_g18790
Cc09_g04130 Cc02_g37720 Cc10_g08950 Cc10_g03730 Cc01_g16730

Regulon: Cc06_g02630 targets
